MapMan bin: Lipid metabolism > lipid degradation > fatty acid degradation > auxiliary degradation activities > dienoyl-CoA isomerase
Species: Davidia involucrata
Database: MapMan bin assignment (PLAZA 5.0)
Identifier: 5.7.3.5.2
Parent bin: Lipid metabolism > lipid degradation > fatty acid degradation > auxiliary degradation activities

Genes assigned to this bin (1):
- Dinv07034
